# Homologous recombination - Radiobacillus deserti
KEGG pathway aqt03440
Organism: Radiobacillus deserti (Prokaryotes > Bacteria > Bacilli > Radiobacillus)
Genes are placed on KEGG's reference pathway by orthology. The organism may not use every step.
Class: Genetic Information Processing > Replication and repair

## Genes
- recJ (FN924_11270): single-stranded-DNA-specific exonuclease RecJ [K07462; EC 3.1.-.-]
- ssb (FN924_18665): single-stranded DNA-binding protein [K03111]
- recF (FN924_00020): DNA replication/repair protein RecF [K03629]
- recO (FN924_10855): DNA repair protein RecO [K03584]
- recR (FN924_00195): recombination protein RecR [K06187]
- recA (FN924_08725): recombinase RecA [K03553]
- polA (FN924_11930): DNA polymerase I [K02335; EC 2.7.7.7]
- ruvA (FN924_11335): Holliday junction branch migration protein RuvA [K03550]
- ruvB (FN924_11330): Holliday junction branch migration DNA helicase RuvB [K03551; EC 5.6.2.4]
- FN924_11185: ATP-dependent RecD-like DNA helicase [K03581; EC 3.1.11.5]
- dnaE (FN924_12010): DNA polymerase III subunit alpha [K02337; EC 2.7.7.7]
- FN924_08520: PolC-type DNA polymerase III [K03763; EC 2.7.7.7]
- dnaN (FN924_00010): DNA polymerase III subunit beta [K02338; EC 2.7.7.7]
- dnaX (FN924_00185): DNA polymerase III subunit gamma/tau [K02343; EC 2.7.7.7]
- holA (FN924_11000): DNA polymerase III subunit delta [K02340; EC 2.7.7.7]
- FN924_07060: 3'-5' exonuclease [K02342; EC 2.7.7.7]
- FN924_01585: 3'-5' exonuclease [K02342; EC 2.7.7.7]
- priA (FN924_08080): primosomal protein N' [K04066; EC 5.6.2.4]
